L-proline biosynthesis in Companilactobacillus tucceti DSM 20183

Class: Amino-acid biosynthesis. Proteins placed by automatic annotation (unreviewed entries).

Sub-pathway: L-proline from L-glutamate 5-semialdehyde
Step 1 of 1: pyrroline-5-carboxylate reductase (EC 1.5.1.2). Genes: proC (FC72_GL000805, A0A0R1IXV3)
  L-proline + NADP(+) = (S)-1-pyrroline-5-carboxylate + NADPH + 2 H(+) [RHEA:14109]
  L-proline + NAD(+) = (S)-1-pyrroline-5-carboxylate + NADH + 2 H(+) [RHEA:14105]
